One subsystem of EMBL GEMs Halobacteriovorax marinus SJ, a genome-scale metabolic model of Halobacteriovorax marinus SJ: 3 reactions and 4 genes.
The model file names no subsystems; reactions are grouped by the subsystem or pathway that their identifiers have in BiGG, VMH, KEGG or MetaCyc, so a group may be only a fragment of its pathway.

1. Acyl-CoA dehydrogenase (butanoyl-CoA), EC 1.3.99.2
   Crotonoyl-CoA + H+ + NADH → Butanoyl-CoA + NAD+  (cytosol)
   Genes: WP_014243930.1 or WP_014245908.1

2. Acyl-CoA dehydrogenase (hexanoyl-CoA), EC 1.3.1.44
   H+ + Trans-Hex-2-enoyl-CoA + NADH → Hexanoyl-CoA (n-C6:0CoA) + NAD+  (cytosol)
   Genes: WP_014245908.1

3. Fatty acid  CoA ligase  tetradecanoate
   ATP + CoA + Tetradecanoate (n-C14:0) → AMP + Diphosphate + Tetradecanoyl-CoA (n-C14:0CoA)  (cytosol)
   Genes: WP_014243240.1 or WP_014244085.1

Genes: WP_014243930.1, WP_014245908.1, WP_014243240.1, WP_014244085.1

Subsystem: Fatty Acid Degradation